Porphyrin metabolism - Bosea sp. PAMC 26642
KEGG pathway bop00860
Organism: Bosea sp. PAMC 26642 (Prokaryotes > Bacteria > Alphaproteobacteria > Allobosea)
The steps and any description are KEGG's general ones. This genome's genes are matched to them by orthology.
Class: Metabolism > Metabolism of cofactors and vitamins

## Cobalamin biosynthesis, anaerobic, uroporphyrinogen III => sirohydrochlorin => cobyrinate a,c-diamide (module M00924, partly present)
Step 1: Uroporphyrinogen III => Precorrin 2. 2 S-Adenosyl-L-methionine + Uroporphyrinogen III <=> 2 S-Adenosyl-L-homocysteine + Precorrin 2 (R03194, EC 2.1.1.107). Catalysed by uroporphyrin-III C-methyltransferase / precorrin-2 dehydrogenase / sirohydrochlorin ferrochelatase: AXW83_07390.
Step 2: Precorrin 2 => Sirohydrochlorin. Precorrin 2 + NAD+ <=> Sirohydrochlorin + NADH + H+ (R03947, EC 1.3.1.76). Catalysed by uroporphyrin-III C-methyltransferase / precorrin-2 dehydrogenase / sirohydrochlorin ferrochelatase: AXW83_07390.
Step 3: Sirohydrochlorin => Cobalt-sirohydrochlorin. Reaction R05807. No gene is listed for this step.
Step 4: Cobalt-sirohydrochlorin => Cobalt-factor III. Cobalt-sirohydrochlorin + S-Adenosyl-L-methionine <=> Cobalt-factor III + S-Adenosyl-L-homocysteine (R05808, EC 2.1.1.151). Catalysed by precorrin-2/cobalt-factor-2 C20-methyltransferase: AXW83_22075.
Step 5: Cobalt-factor III => Cobalt-precorrin 4. S-Adenosyl-L-methionine + Cobalt-factor III + Reduced acceptor <=> S-Adenosyl-L-homocysteine + Cobalt-precorrin 4 + Acceptor (R11580, EC 2.1.1.272). Catalysed by precorrin-3B C17-methyltransferase / cobalt-factor III methyltransferase: AXW83_22070.
Step 6: Cobalt-precorrin 4 => Cobalt-precorrin 5A. Cobalt-precorrin 4 + S-Adenosyl-L-methionine <=> Cobalt-precorrin 5A + S-Adenosyl-L-homocysteine (R05810, EC 2.1.1.271). Catalysed by precorrin-4/cobalt-precorrin-4 C11-methyltransferase: AXW83_22050.
Step 7: Cobalt-precorrin 5A => Cobalt-precorrin 5B. Cobalt-precorrin 5A + H2O <=> Cobalt-precorrin 5B + Acetaldehyde (R07772, EC 3.7.1.12). Catalysed by cobalt-precorrin 5A hydrolase: AXW83_22055.
Step 8: Cobalt-precorrin 5B => Cobalt-precorrin 6. Cobalt-precorrin 5B + S-Adenosyl-L-methionine <=> Cobalt-precorrin 6 + S-Adenosyl-L-homocysteine (R07773, EC 2.1.1.195). Catalysed by cobalt-precorrin-5B (C1)-methyltransferase: AXW83_22045.
Step 9: Cobalt-precorrin 6 => Cobalt-dihydro-precorrin 6. Cobalt-precorrin 6 + NADH + H+ <=> Cobalt-dihydro-precorrin 6 + NAD+ (R05812, EC 1.3.1.106). Catalysed by precorrin-6A/cobalt-precorrin-6A reductase: AXW83_22065.
Step 10: Cobalt-dihydro-precorrin 6 => Cobalt-precorrin 7. Cobalt-dihydro-precorrin 6 + S-Adenosyl-L-methionine <=> Cobalt-precorrin 7 + S-Adenosyl-L-homocysteine + CO2 (R07774, EC 2.1.1.196). Catalysed by precorrin-6B C5,15-methyltransferase / cobalt-precorrin-6B C5,C15-methyltransferase: AXW83_22060.
Step 11: Cobalt-precorrin 7 => Cobalt-precorrin 8. Cobalt-precorrin 7 + S-Adenosyl-L-methionine <=> Cobalt-precorrin 8 + S-Adenosyl-L-homocysteine (R07775, EC 2.1.1.289). Catalysed by precorrin-6B C5,15-methyltransferase / cobalt-precorrin-6B C5,C15-methyltransferase: AXW83_22060.
Step 12: Cobalt-precorrin 8 <=> Cobyrinate (R05814, EC 5.4.99.60). Catalysed by precorrin-8X/cobalt-precorrin-8 methylmutase: cobH (AXW83_22080).
Step 13: Cobyrinate => Cob(II)yrinate a,c diamide. Cobyrinate + 2 L-Glutamine + 2 ATP + 2 H2O <=> Cob(II)yrinate a,c diamide + 2 L-Glutamate + 2 ADP + 2 Orthophosphate (R05815, EC 6.3.5.11). Catalysed by cobyrinic acid a,c-diamide synthase: AXW83_22040.

## Cobalamin biosynthesis, aerobic, uroporphyrinogen III => precorrin 2 => cobyrinate a,c-diamide (module M00925, partly present)
Step 1: Uroporphyrinogen III => Precorrin 2. Reaction R03194 (AXW83_07390), as in step 1 of module M00924.
Step 2: Precorrin 2 => Precorrin 3A. S-Adenosyl-L-methionine + Precorrin 2 <=> S-Adenosyl-L-homocysteine + Precorrin 3A + H+ (R03948, EC 2.1.1.130). Catalysed by precorrin-2/cobalt-factor-2 C20-methyltransferase: AXW83_22075.
Step 3: Precorrin 3A => Precorrin 3B. Precorrin 3A + Oxygen + NADH + H+ <=> Precorrin 3B + NAD+ + H2O (R05217, EC 1.14.13.83). Catalysed by precorrin-3B synthase: AXW83_22085.
Step 4: Precorrin 3B => Precorrin 4. S-Adenosyl-L-methionine + Precorrin 3B <=> S-Adenosyl-L-homocysteine + Precorrin 4 (R05180, EC 2.1.1.131). Catalysed by precorrin-3B C17-methyltransferase / cobalt-factor III methyltransferase: AXW83_22070.
Step 5: Precorrin 4 => Precorrin 5. S-Adenosyl-L-methionine + Precorrin 4 <=> S-Adenosyl-L-homocysteine + Precorrin 5 (R05181, EC 2.1.1.133). Catalysed by precorrin-4/cobalt-precorrin-4 C11-methyltransferase: AXW83_22050.
Step 6: Precorrin 5 => Precorrin 6X. Reaction R05219. No gene is listed for this step.
Step 7: Precorrin 6X => Precorrin 6Y. Precorrin 6Y + NADP+ <=> Precorrin 6X + NADPH + H+ (R05150, EC 1.3.1.54). Catalysed by precorrin-6A/cobalt-precorrin-6A reductase: AXW83_22065.
Step 8: Precorrin 6Y => Precorrin 8X. 2 S-Adenosyl-L-methionine + Precorrin 6Y <=> 2 S-Adenosyl-L-homocysteine + Precorrin 8X + CO2 (R05149, EC 2.1.1.132). Catalysed by precorrin-6B C5,15-methyltransferase / cobalt-precorrin-6B C5,C15-methyltransferase: AXW83_22060.
Step 9: Precorrin 8X <=> Hydrogenobyrinate (R05177, EC 5.4.99.61). Catalysed by precorrin-8X/cobalt-precorrin-8 methylmutase: cobH.
Step 10: Hydrogenobyrinate => Hydrogenobyrinate a,c diamide. Hydrogenobyrinate + 2 L-Glutamine + 2 ATP + 2 H2O <=> Hydrogenobyrinate a,c diamide + 2 Orthophosphate + 2 L-Glutamate + 2 ADP (R05224, EC 6.3.5.9). Catalysed by cobyrinic acid a,c-diamide synthase: AXW83_22040.
Step 11: Hydrogenobyrinate a,c diamide => Cob(II)yrinate a,c diamide. Hydrogenobyrinate a,c diamide + Cobalt ion + ATP + H2O <=> Cob(II)yrinate a,c diamide + Orthophosphate + ADP + H+ (R05227, EC 6.6.1.2). Catalysed by cobaltochelatase CobN: AXW83_22090; cobaltochelatase CobS: AXW83_17605; cobaltochelatase CobT: AXW83_17590.

## Cobalamin biosynthesis, cobyrinate a,c-diamide => cobalamin (module M00122, partly present)
Step 1: Cob(II)yrinate a,c diamide => Adenosyl cobyrinate a,c diamide. 2 ATP + 2 Cob(II)yrinate a,c diamide + [Reduced NADPH---hemoprotein reductase] <=> 2 Triphosphate + 2 Adenosyl cobyrinate a,c diamide + [Oxidized NADPH---hemoprotein reductase] (R12184, EC 2.5.1.17). Catalysed by cob(I)alamin adenosyltransferase: AXW83_17715; cob(I)alamin adenosyltransferase: AXW83_22120.
Step 2: Adenosyl cobyrinate a,c diamide => Adenosyl cobyrinate hexaamide. Adenosyl cobyrinate a,c diamide + 4 L-Glutamine + 4 ATP + 4 H2O <=> Adenosyl cobyrinate hexaamide + 4 L-Glutamate + 4 Orthophosphate + 4 ADP (R05225, EC 6.3.5.10). Catalysed by adenosylcobyric acid synthase: AXW83_19685.
Step 3: Adenosyl cobyrinate hexaamide => Adenosyl cobinamide. ATP + Adenosyl cobyrinate hexaamide + (R)-1-Aminopropan-2-ol <=> ADP + Orthophosphate + Adenosyl cobinamide (R07302, EC 6.3.1.10). Catalysed by cobalamin biosynthesis protein CobC: AXW83_22140; adenosylcobinamide-phosphate synthase: AXW83_22135.
Step 4: Adenosyl cobinamide => Adenosyl cobinamide phosphate. Adenosyl cobinamide + ATP <=> Adenosyl cobinamide phosphate + ADP (R05221, EC 2.7.1.156). Catalysed by adenosylcobinamide kinase / adenosylcobinamide-phosphate guanylyltransferase: AXW83_22115. Alternatively: Adenosyl cobinamide + GTP <=> Adenosyl cobinamide phosphate + GDP (R06558, EC 2.7.1.156). Catalysed by adenosylcobinamide kinase / adenosylcobinamide-phosphate guanylyltransferase: AXW83_22115.
- Alternative to steps 3-4: Adenosyl cobyrinate hexaamide => Adenosyl cobinamide phosphate. Adenosyl cobyrinate hexaamide + D-1-Aminopropan-2-ol O-phosphate + ATP <=> Adenosyl cobinamide phosphate + ADP + Orthophosphate (R06529, EC 6.3.1.10). Catalysed by cobalamin biosynthesis protein CobC: AXW83_22140; adenosylcobinamide-phosphate synthase: AXW83_22135.
Step 5: Adenosyl cobinamide phosphate => Adenosine-GDP-cobinamide. Adenosyl cobinamide phosphate + GTP <=> Adenosine-GDP-cobinamide + Diphosphate (R05222, EC 2.7.7.62). Catalysed by adenosylcobinamide kinase / adenosylcobinamide-phosphate guanylyltransferase: AXW83_22115.
Step 6: New starting compound: Dimethylbenzimidazole => N1-(5-Phospho-alpha-D-ribosyl)-5,6-dimethylbenzimidazole. Nicotinate D-ribonucleotide + Dimethylbenzimidazole <=> Nicotinate + N1-(5-Phospho-alpha-D-ribosyl)-5,6-dimethylbenzimidazole + H+ (R04148, EC 2.4.2.21). Catalysed by nicotinate-nucleotide--dimethylbenzimidazole phosphoribosyltransferase: AXW83_02280.
Step 7: N1-(5-Phospho-alpha-D-ribosyl)-5,6-dimethylbenzimidazole => alpha-Ribazole. Reaction R04594. No gene is listed for this step.
Step 8: Adenosine-GDP-cobinamide + alpha-Ribazole => Cobamide coenzyme. Cobamide coenzyme + GMP <=> Adenosine-GDP-cobinamide + alpha-Ribazole (R05223, EC 2.7.8.26). Catalysed by adenosylcobinamide-GDP ribazoletransferase: AXW83_02275.

## Heme biosynthesis, plants and bacteria, glutamate => heme (module M00121, partly present)
Step 1: L-Glutamate => L-Glutamyl-tRNA(Glu). tRNA(Glu) + L-Glutamate + ATP <=> L-Glutamyl-tRNA(Glu) + Diphosphate + AMP (R05578, EC 6.1.1.17). Catalysed by glutamyl-tRNA synthetase: AXW83_02550, AXW83_07150.
Step 2: L-Glutamyl-tRNA(Glu) => (S)-4-Amino-5-oxopentanoate. Reaction R04109. No gene is listed for this step.
Step 3: (S)-4-Amino-5-oxopentanoate => 5-Aminolevulinate. 5-Aminolevulinate <=> (S)-4-Amino-5-oxopentanoate (R02272, EC 5.4.3.8). Catalysed by glutamate-1-semialdehyde 2,1-aminomutase: AXW83_05080.
Step 4: 5-Aminolevulinate => Porphobilinogen. 2 5-Aminolevulinate <=> Porphobilinogen + 2 H2O (R00036, EC 4.2.1.24). Catalysed by porphobilinogen synthase: AXW83_03685.
Step 5: Porphobilinogen => Hydroxymethylbilane. 4 Porphobilinogen + H2O <=> Hydroxymethylbilane + 4 Ammonia (R00084, EC 2.5.1.61). Catalysed by hydroxymethylbilane synthase: AXW83_17335.
Step 6: Hydroxymethylbilane => Uroporphyrinogen III. Reaction R03165. No gene is listed for this step.
Step 7: Uroporphyrinogen III => Coproporphyrinogen III. Uroporphyrinogen III <=> Coproporphyrinogen III + 4 CO2 (R03197, EC 4.1.1.37). Catalysed by uroporphyrinogen decarboxylase: AXW83_19340.
Step 8: Coproporphyrinogen III => Protoporphyrinogen IX. Coproporphyrinogen III + Oxygen <=> Protoporphyrinogen IX + 2 CO2 + 2 H2O (R03220, EC 1.3.3.3). Catalysed by coproporphyrinogen III oxidase: AXW83_11685.
Step 9: Protoporphyrinogen IX => Protoporphyrin. Protoporphyrinogen IX + 3 Acceptor <=> Protoporphyrin + 3 Reduced acceptor (R12605, EC 1.3.99.-). Catalysed by protoporphyrinogen IX oxidase: AXW83_19335.
Step 10: Protoporphyrin => Heme. Protoporphyrin + Fe2+ <=> Heme + 2 H+ (R00310, EC 4.98.1.1). Catalysed by protoporphyrin/coproporphyrin ferrochelatase: hemH (AXW83_14575).

## Further reactions
- Coproporphyrin III => Fe-coproporphyrin III. Fe-coproporphyrin III + 2 H+ <=> Coproporphyrin III + Fe2+ (R11329, EC 4.99.1.9). Catalysed by protoporphyrin/coproporphyrin ferrochelatase: hemH.
- Glycine => 5-Aminolevulinate. Succinyl-CoA + Glycine <=> 5-Aminolevulinate + CoA + CO2 (R00830, EC 2.3.1.37). Catalysed by 5-aminolevulinate synthase: AXW83_20405.
- Sirohydrochlorin => Siroheme. Siroheme + 2 H+ <=> Fe2+ + Sirohydrochlorin (R02864, EC 4.99.1.4). Catalysed by uroporphyrin-III C-methyltransferase / precorrin-2 dehydrogenase / sirohydrochlorin ferrochelatase: AXW83_07390.
- Cob(I)yrinate a,c diamide => Adenosyl cobyrinate a,c diamide. Cob(I)yrinate a,c diamide + ATP <=> Adenosyl cobyrinate a,c diamide + Triphosphate (R05220, EC 2.5.1.17). Catalysed by cob(I)alamin adenosyltransferase: AXW83_17715; cob(I)alamin adenosyltransferase: AXW83_22120.
- Uroporphyrinogen I => Coproporphyrinogen I. Uroporphyrinogen I <=> Coproporphyrinogen I + 4 CO2 (R04972, EC 4.1.1.37). Catalysed by uroporphyrinogen decarboxylase: AXW83_19340.
- Fe2+ => Fe3+. Oxygen + 4 Fe2+ + 4 H+ <=> 4 Fe3+ + 2 H2O (R00078, EC 1.16.3.1). Catalysed by bacterioferritin: AXW83_18855.
- Heme => Heme O. Heme + H2O + trans,trans-Farnesyl diphosphate <=> Heme O + Diphosphate (R07411, EC 2.5.1.141). Catalysed by heme o synthase: AXW83_00410.
- Heme O => Heme A. Heme O + H2O + 2 Acceptor <=> Heme A + 2 Reduced acceptor (R07412, EC 1.17.99.9). Catalysed by heme a synthase: AXW83_03920.
- Heme => Biliverdin-IX-delta + Fe2+. Heme + 3 Reduced acceptor + 3 Oxygen <=> Biliverdin-IX-delta + CO + Fe2+ + 3 Acceptor + 3 H2O (R11816, EC 1.14.99.58). Catalysed by heme oxygenase (biliverdin-IX-beta and delta-forming): AXW83_20765.
- Heme => Biliverdin-IX-beta + Fe2+. Heme + 3 Reduced acceptor + 3 Oxygen <=> Biliverdin-IX-beta + CO + Fe2+ + 3 Acceptor + 3 H2O (R11817, EC 1.14.99.58). Catalysed by heme oxygenase (biliverdin-IX-beta and delta-forming): AXW83_20765.
- Cob(I)alamin => Cobamide coenzyme. ATP + Cob(I)alamin <=> Triphosphate + Cobamide coenzyme (R01492, EC 2.5.1.17). Catalysed by cob(I)alamin adenosyltransferase: AXW83_17715; cob(I)alamin adenosyltransferase: AXW83_22120.
- Cobinamide => Adenosyl cobinamide. ATP + Cobinamide <=> Triphosphate + Adenosyl cobinamide (R07268, EC 2.5.1.17). Catalysed by cob(I)alamin adenosyltransferase: AXW83_17715; cob(I)alamin adenosyltransferase: AXW83_22120.
